Lipoprotein biosynthesis (N-acyl transfer) in Rhodoblastus sphagnicola

Class: Protein modification. Proteins placed by automatic annotation (unreviewed entries).

Member: apolipoprotein N-acyltransferase (EC 2.3.1.269). Genes: lnt (CCR94_23395, A0A2S6MUE5)
  N-terminal S-1,2-diacyl-sn-glyceryl-L-cysteinyl-[lipoprotein] + a glycerophospholipid = N-acyl-S-1,2-diacyl-sn-glyceryl-L-cysteinyl-[lipoprotein] + a 2-acyl-sn-glycero-3-phospholipid + H(+) [RHEA:48228]
